Pathway: Endocytosis - Parasteatoda tepidariorum (common house spider)
KEGG pathway ptep04144
Organism: Parasteatoda tepidariorum (common house spider) (Eukaryotes > Animals > other Arthropods > Chelicerates)
The steps and any description are KEGG's general ones. This genome's genes are matched to them by orthology.
Class: Cellular Processes > Transport and catabolism

Interactions and regulation (reference wiring, genes placed by orthology):
  Key: -> activation, -| inhibition, => induced expression, =| repressed expression, --- binding, -+- dissociation, ..> indirect effect, -/- lost interaction, ... state change.
  babo/107453971 [TGFBR1] phosphorylates Smox
  the complex of EndoA/EndoB + Cbl --- Egfr/107438758 [EGFR]/107438841 [FGFR2]
  the complex of 107452119 [EPN]/107455573 [EPN] + 107446574 [EPS15] --- Egfr/107438758 [EGFR]/107438841 [FGFR2]
  Cbl group (Cbl, Nedd4, elgi, Smurf, Su(dx), 107444458 [MDM2]) ubiquitinates Egfr/107438758 [EGFR]/107438841 [FGFR2]
  Src64B/107439522 [SRC] phosphorylates 107443757 [CAV1]/107438457 [CAV3]
  Vps45/122268231 [VPS45] --- Rbsn-5
  Rbsn-5 --- 107447336 [EHD1]/107453773 [EHD1]
  107447336 [EHD1]/107453773 [EHD1] --- Rip11
  Rip11 --- Rab11
  Vps60 --- 107442997 [VPS4] group (107442997 [VPS4], 107445340 [VPS4], 107449204 [VPS4], 107449205 [VPS4], 122270320 [VPS4])
  107442997 [VPS4] group --- Vta1
  Chmp1/107443985 [CHMP1] --- the complex of 107442997 [VPS4] group + Vta1; Vps2/CHMP2B
  Hrs --- Stam/107441348 [STAM]
  shrb --- ALiX

Genes:
  107443820: ADP-ribosylation factor 6 [K07941]
  107455165: ADP-ribosylation factor 6 [K07941]
  Pld (107442038): phospholipase D1 isoform X1 [K01115; EC 3.1.4.4]
  107437058: dynamin-1 [K01528; EC 3.6.5.5]
  107440144: dynamin-1 isoform X1 [K01528; EC 3.6.5.5]
  107441775: dynamin isoform X1 [K01528; EC 3.6.5.5]
  107449885: dynamin isoform X1 [K01528; EC 3.6.5.5]
  Clc (107454204): clathrin light chain [K04644]
  Chc (107446477): clathrin heavy chain 1 [K04646]
  AP-2alpha (107457070): AP-2 complex subunit alpha-2 [K11824]
  AP-2mu (107449011): AP-2 complex subunit mu [K11826]
  AP-2sigma (107453013): AP-2 complex subunit sigma [K11827]
  babo (107449500): TGF-beta receptor type-1 [K04674; EC 2.7.11.30]
  107453971: TGF-beta receptor type-1 isoform X1 [K04674; EC 2.7.11.30]
  Sara (107455454): zinc finger FYVE domain-containing protein 9 [K04679]
  Smox (107446655): mothers against decapentaplegic homolog 3 [K23605]
  107438758: epidermal growth factor receptor [K04361; EC 2.7.10.1]
  Egfr (107446048): epidermal growth factor receptor isoform X1 [K04361; EC 2.7.10.1]
  107438841: fibroblast growth factor receptor 4 [K05093; EC 2.7.10.1]
  Cbl (107450406): E3 ubiquitin-protein ligase CBL-B-A [K04707; EC 2.3.2.27]
  EndoA (107443784): endophilin-A isoform X2 [K11247]
  EndoB (107448959): endophilin-B1 isoform X1 [K11248]
  107444578: uncharacterized protein isoform X4 [K12562]
  Amph (107449550): myc box-dependent-interacting protein 1 isoform X2 [K12562]
  107452119: epsin-2 isoform X1 [K12471]
  107455573: epsin-2 [K12471]
  107446574: LOW QUALITY PROTEIN: epidermal growth factor receptor substrate 15-like 1 [K12472]
  spartin (107450185): spartin isoform X1 [K19366]
  Nedd4 (107453513): E3 ubiquitin-protein ligase Nedd-4 isoform X2 [K10591; EC 2.3.2.26]
  107444458: E3 ubiquitin-protein ligase Mdm2 isoform X1 [K06643; EC 2.3.2.27]
  elgi (107439205): E3 ubiquitin-protein ligase NRDP1 [K11981; EC 2.3.2.27]
  Smurf (107438073): E3 ubiquitin-protein ligase SMURF2 [K04678; EC 2.3.2.26]
  Su(dx) (107442990): E3 ubiquitin-protein ligase Su(dx) [K05633; EC 2.3.2.26]
  107442317: low density lipoprotein receptor adapter protein 1-A [K12474]
  Gprk1 (107446386): G protein-coupled receptor kinase 1 [K00910; EC 2.7.11.15]
  Gprk2 (107452617): G protein-coupled receptor kinase 2 [K08291; EC 2.7.11.16]
  krz (107449817): beta-arrestin-1 [K04439]
  107445439: actin nucleation-promoting factor WASL [K23612]
  Arp2 (107446362): actin-related protein 2 isoform X1 [K17260]
  Arp3 (107440838): actin-related protein 3 [K18584]
  Arpc1 (107450487): actin-related protein 2/3 complex subunit 1A-A [K05757]
  Arpc2 (107451112): actin-related protein 2/3 complex subunit 2 [K05758]
  Arpc3A (107456558): actin-related protein 2/3 complex subunit 3 [K05756]
  Arpc4 (107453121): actin-related protein 2/3 complex subunit 4 [K05755]
  Arpc5 (107440896): actin-related protein 2/3 complex subunit 5-B isoform X1 [K05754]
  107436593: heat shock protein 70 B2 [K03283]
  Hsc70-4 (107440487): heat shock 70 kDa protein cognate 4 [K03283]
  107443580: major heat shock 70 kDa protein Ab-like [K03283]
  107453144: major heat shock 70 kDa protein Ab [K03283]
  107456624: heat shock protein 70 B2 [K03283]
  SWIP (107451029): WASH complex subunit 4 [K18465]
  Strump (107455596): WASH complex subunit 5 [K18464]
  107449851: WASH complex subunit 1 [K18461]
  CCDC53 (107453595): WASH complex subunit 3 [K18463]
  107444388: F-actin-capping protein subunit alpha [K10364]
  107452621: F-actin-capping protein subunit alpha [K10364]
  cpb (107456688): F-actin-capping protein subunit beta [K10365]
  Vps29 (107441788): vacuolar protein sorting-associated protein 29 [K18467]
  Vps26 (107453377): vacuolar protein sorting-associated protein 26B-like [K18466]
  Vps35 (107448764): vacuolar protein sorting-associated protein 35 isoform X1 [K18468]
  Snx3 (107456585): sorting nexin-12 isoform X1 [K17918]
  107438128: ras-related protein rab7 [K07897; EC 3.6.5.2]
  107446981: ras-related protein rab7 [K07897; EC 3.6.5.2]
  Hrs (107453404): hepatocyte growth factor-regulated tyrosine kinase substrate [K12182]
  107441348: signal transducing adapter molecule 2 isoform X1 [K04705]
  Stam (107448132): signal transducing adapter molecule 1 [K04705]
  107449345: tumor susceptibility gene 101 protein isoform X1 [K12183]
  Vps28 (107438635): vacuolar protein sorting-associated protein 28 homolog [K12184]
  107444317: vacuolar protein sorting-associated protein 37B isoform X1 [K12185]
  107455278: vacuolar protein sorting-associated protein 37B [K12185]
  lsn (107439217): vacuolar-sorting protein SNF8 [K12188]
  Vps36 (107445828): vacuolar protein-sorting-associated protein 36 [K12190]
  Vps25 (107445513): vacuolar protein-sorting-associated protein 25 [K12189]
  Vps20 (107455855): charged multivesicular body protein 6-A [K12195]
  shrb (107443464): charged multivesicular body protein 4b [K12194]
  Vps24 (107455120): charged multivesicular body protein 3 [K12193]
  Vps2 (107454148): charged multivesicular body protein 2a [K12191]
  CHMP2B (107457393): charged multivesicular body protein 2b [K12192]
  107442997: vacuolar protein sorting-associated protein 4 [K12196]
  107445340: vacuolar protein sorting-associated protein 4 [K12196]
  107449204: vacuolar protein sorting-associated protein 4 [K12196]
  107449205: uncharacterized protein [K12196]
  122270320: vacuolar protein sorting-associated protein 4-like isoform X1 [K12196]
  Vta1 (107451967): vacuolar protein sorting-associated protein VTA1 homolog [K12199]
  Chmp1 (107441273): charged multivesicular body protein 1b [K12197]
  107443985: charged multivesicular body protein 1a [K12197]
  Vps60 (107437154): charged multivesicular body protein 5 [K12198]
  Ist1 (107447335): IST1 homolog [K19476]
  ALiX (107455435): programmed cell death 6-interacting protein [K12200]
  107439032: maspardin isoform X1 [K19367]
  Lerp (107436175): cation-independent mannose-6-phosphate receptor isoform X1 [K06564]
  Snx1 (107447629): sorting nexin-2 isoform X1 [K17917]
  107441438: sorting nexin-5 isoform X1 [K17920]
  Snx6 (107457580): sorting nexin-6 isoform X1 [K17920]
  Src64B (107439521): tyrosine-protein kinase Fyn isoform X1 [K05704; EC 2.7.10.2]
  107439522: tyrosine-protein kinase Src64B [K05704; EC 2.7.10.2]
  107442249: ras-like GTP-binding protein RHO [K04513]
  107452056: ras-like GTP-binding protein Rho1 [K04513]
  107453752: ras-like GTP-binding protein RHO isoform X1 [K04513]
  107443757: caveolin-1 [K06278]
  107438457: caveolin-3-like [K12959]
  Rab5 (107456394): ras-related protein Rab-5C [K07888]
  107445927: rab GTPase-binding effector protein 1 isoform X1 [K12480]
  Rbsn-5 (107442274): rabenosyn-5 [K12481]
  107443131: RUN and FYVE domain-containing protein 2 isoform X1 [K12482]
  107447336: EH domain-containing protein 1 [K12483]
  107453773: EH domain-containing protein 1 [K12483]
  Vps45 (107450208): vacuolar protein sorting-associated protein 45 [K12479]
  122268231: vacuolar protein sorting-associated protein 45 [K12479]
  107449325: ras-related protein Rab-22A isoform X2 [K07891]
  107455601: ras-related protein Rab-10 [K07903]
  Rab8 (107455249): ras-related protein Rab-8A [K07901]
  107445631: ras-related protein Rab-35 [K07876]
  107450925: ras-related protein Rab-35 isoform X1 [K07876]
  Rab11 (107455248): ras-related protein Rab-11A [K07905]
  Rip11 (107451757): rab11 family-interacting protein 2 isoform X1 [K12484]
  107442085: kinesin heavy chain [K10396; EC 5.6.1.3]
  107444172: kinesin heavy chain [K10396; EC 5.6.1.3]
  107450311: kinesin heavy chain-like [K10396; EC 5.6.1.3]
  107452458: kinesin heavy chain isoform X1 [K10396; EC 5.6.1.3]
  107448091: rab11 family-interacting protein 4 isoform X1 [K12485]
  107442485: partitioning defective 3 homolog isoform X1 [K04237]
  107454073: partitioning defective 3 homolog isoform X1 [K04237]
  par-6 (107456877): partitioning defective 6 homolog gamma [K06093]
  aPKC (107457398): atypical protein kinase [K06069; EC 2.7.11.13]
